A KEGG organism pathway
Organism: Muriicola soli (Prokaryotes > Bacteria > Bacteroidota > Muriicola)
Derived from the reference map by orthology, which does not show that the pathway is active here.

Reactions
  Homogentisate => 4-Maleylacetoacetate. Homogentisate + Oxygen <=> 4-Maleylacetoacetate (R02519, EC 1.13.11.5). Catalysed by homogentisate 1,2-dioxygenase: EQY75_00925.
  4-Fumarylacetoacetate => Fumarate + Acetoacetate. Acetoacetate + Fumarate <=> 4-Fumarylacetoacetate + H2O (R01364, EC 3.7.1.2). Catalysed by fumarylacetoacetase: fahA (EQY75_07285).
  Acrylamide => Acrylic acid. Acrylic acid + Ammonia <=> Acrylamide + H2O (R05551, EC 3.5.1.4). Catalysed by amidase: EQY75_03015.
  2-Phenylacetamide => Phenylacetic acid. 2-Phenylacetamide + H2O <=> Phenylacetic acid + Ammonia (R02540, EC 3.5.1.4). Catalysed by amidase: EQY75_03015.
  Phenylacetonitrile => Phenylacetic acid. Phenylacetonitrile + 2 H2O <=> Phenylacetic acid + Ammonia (R07855, EC 3.5.5.1). Catalysed by nitrilase: EQY75_00570.

This pathway is Styrene degradation - Muriicola soli.
KEGG pathway mur00643
Class: Metabolism > Xenobiotics biodegradation and metabolism
